One subsystem of EMBL GEMs Kaistia soli DSM 19436, a genome-scale metabolic model of Kaistia soli DSM 19436: 3 reactions and 2 genes.
The model file names no subsystems; reactions are grouped by the subsystem or pathway that their identifiers have in BiGG, VMH, KEGG or MetaCyc, so a group may be only a fragment of its pathway.

1. L-2,3,4,5-tetrahydrodipicolinate N2-acetyltransferase, EC 2.3.1.89
   Acetyl-CoA + H2O + 2,3,4,5-Tetrahydrodipicolinate -> Coenzyme A + N-Acetyl-L-2-amino-6-oxopimelate  (cytosol)
   Genes: WP_073052808.1

2. E N-acetyl-L,L-diaminopimelate aminotransferase, EC 2.6.1.-
   L-Glutamate + N-Acetyl-L-2-amino-6-oxopimelate <-> 2-Oxoglutarate + N6-Acetyl-LL-2,6-diaminoheptanedioate  (cytosol)
   Genes: WP_073057839.1

3. N-acetyl-L,L-diaminopimelate deacetylase, EC 3.5.1.47
   H2O + N6-Acetyl-LL-2,6-diaminoheptanedioate <-> LL-2,6-Diaminoheptanedioate + Acetate  (cytosol)

Genes: WP_073057839.1, WP_073052808.1

Subsystem: Lysine biosynthesis